L-alanine degradation via transaminase pathway in Monosiga brevicollis

Class: Amino-acid degradation. Proteins placed by automatic annotation (unreviewed entries).

Other members. Genes: MONBRDRAFT_31676 (A9UV48), MONBRDRAFT_16434 (A9UWW3)
